Organism: Onishia taeanensis. Proteins placed by automatic annotation (unreviewed entries).

Other members. Genes: SAMN05216571_11358 (A0A1G7U9S0), SAMN05216571_11640 (A0A1G7US45)

Pathway: siroheme biosynthesis (porphyrin-containing compound metabolism) in Onishia taeanensis.
